DUMP biosynthesis in Mycobacterium shottsii

Class: Pyrimidine metabolism. Proteins placed by automatic annotation (unreviewed entries).

Sub-pathway: dUMP from dCTP
Step 1 of 1: dCTP deaminase (dUMP-forming) (EC 3.5.4.30). Genes: dcd (MSHO_23250, A0A7I7LBG2)
  dCTP + 2 H2O = dUMP + NH4(+) + diphosphate [RHEA:19205]
